Protein biosynthesis > organelle machinery > plastidial ribosome > small ribosomal subunit proteome > component psRPS1
Medicago truncatula, MapMan bin assignment (PLAZA 5.0)

Identifier: 17.7.2.2.1
Parent bin: Protein biosynthesis > organelle machinery > plastidial ribosome > small ribosomal subunit proteome

Genes assigned to this bin (1):
- Medtr2g033020
